16bestgem Dictyota dichotoma MALE: cardiolipin biosynthesis II
Organism: Dictyota dichotoma
3 reactions and 6 genes.

- a CDP-diacylglycerol + sn-glycerol 3-phosphate => CMP + a phosphatidylglycerophosphate + H+ in the cytosol. 3-phosphatidyl-1'-glycerol-3'-phosphate synthase, encoded by (D_dichotoma_M_contig399_13075_1) or (D_dichotoma_M_contig18_5294_1).
- a phosphatidylglycerophosphate + H2O => a phosphatidylglycerol + phosphate in the cytosol. PGP phosphatase, encoded by (D_dichotoma_M_contig548_16122_1) or (D_dichotoma_M_contig116_1306_1) or (D_dichotoma_M_contig4885_15039_1).
- a CDP-diacylglycerol + a phosphatidylglycerol => a cardiolipin + CMP + H+ in the cytosol. RXN-8141, encoded by D_dichotoma_M_contig480_14874_1.

Genes: D_dichotoma_M_contig548_16122_1, D_dichotoma_M_contig116_1306_1, D_dichotoma_M_contig4885_15039_1, D_dichotoma_M_contig399_13075_1, D_dichotoma_M_contig18_5294_1, D_dichotoma_M_contig480_14874_1